N-acetylmuramate degradation in Gelidibacter algens

Class: Amino-sugar metabolism. Proteins placed by automatic annotation (unreviewed entries).

Member: N-acetylmuramic acid 6-phosphate etherase (EC 4.2.1.126). Genes: murQ (LX77_00658, A0A1A7R5X3)
  N-acetyl-D-muramate 6-phosphate + H2O = N-acetyl-D-glucosamine 6-phosphate + (R)-lactate [RHEA:26410]
